EMBL GEMs Mucilaginibacter pineti 47C3B: Mannan Metabolism
Organism: Mucilaginibacter pineti 47C3B
3 reactions and 1 gene.
The model file names no subsystems; reactions are grouped by the subsystem or pathway that their identifiers have in BiGG, VMH, KEGG or MetaCyc, so a group may be only a fragment of its pathway.

reaction | equation | compartment | EC | gene rule | PMID
Mannase | H2O + Mannotetraose -> D-Mannose + Mannotriose (beta-1,4) | cytosol | - | WP_091143310.1 | -
Mannase | H2O + Mannotriose (beta-1,4) -> D-Mannose + Mannobiose (beta-1,4) | cytosol | - | WP_091143310.1 | -
Mannase | H2O + Mannobiose (beta-1,4) -> 2 D-Mannose | cytosol | - | WP_091143310.1 | -